L-arginine biosynthesis in Paraburkholderia franconis

Class: Amino-acid biosynthesis. Proteins placed by automatic annotation (unreviewed entries).

Sub-pathway: N(2)-acetyl-L-ornithine from L-glutamate
Step 1 of 4: amino-acid N-acetyltransferase (EC 2.3.1.1). Genes: argA (GCT13_10780, A0A7X1N8W0)
  L-glutamate + acetyl-CoA = N-acetyl-L-glutamate + CoA + H(+) [RHEA:24292]
Step 1 of 4: amino-acid N-acetyltransferase (EC 2.3.1.1); glutamate N-acetyltransferase (EC 2.3.1.35). Genes: argJ (GCT13_03310, A0A7X1TE39)
  L-glutamate + acetyl-CoA = N-acetyl-L-glutamate + CoA + H(+) [RHEA:24292]
  N(2)-acetyl-L-ornithine + L-glutamate = N-acetyl-L-glutamate + L-ornithine [RHEA:15349]
Step 2 of 4: acetylglutamate kinase (EC 2.7.2.8). Genes: argB (GCT13_18875, A0A7X1NCA1)
  N-acetyl-L-glutamate + ATP = N-acetyl-L-glutamyl 5-phosphate + ADP [RHEA:14629]
Step 3 of 4: N-acetyl-gamma-glutamyl-phosphate reductase (EC 1.2.1.38). Genes: argC (GCT13_37060, A0A7X1TK60)
  N-acetyl-L-glutamate 5-semialdehyde + phosphate + NADP(+) = N-acetyl-L-glutamyl 5-phosphate + NADPH + H(+) [RHEA:21588]
Step 4 of 4: acetylornithine transaminase (EC 2.6.1.11). Genes: argD (GCT13_04975, A0A7X1N6K1), astC (GCT13_20500, A0A7X1THH0)
  N(2)-acetyl-L-ornithine + 2-oxoglutarate = N-acetyl-L-glutamate 5-semialdehyde + L-glutamate [RHEA:18049]

Sub-pathway: carbamoyl phosphate from bicarbonate
Step 1 of 1: carbamoyl-phosphate synthase (glutamine-hydrolyzing) (EC 6.3.5.5). Genes: carA (GCT13_09000, A0A7X1N877)
  hydrogencarbonate + L-glutamine + 2 ATP + H2O = carbamoyl phosphate + L-glutamate + 2 ADP + phosphate + 2 H(+) [RHEA:18633]
  L-glutamine + H2O = L-glutamate + NH4(+) [RHEA:15889]
Step 1 of 1: carbamoyl-phosphate synthase (glutamine-hydrolyzing) (EC 6.3.5.5); carbamoyl-phosphate synthase (ammonia) (EC 6.3.4.16). Genes: carB (GCT13_08995, A0A7X1N803)
  hydrogencarbonate + L-glutamine + 2 ATP + H2O = carbamoyl phosphate + L-glutamate + 2 ADP + phosphate + 2 H(+) [RHEA:18633]
  hydrogencarbonate + NH4(+) + 2 ATP = carbamoyl phosphate + 2 ADP + phosphate + 2 H(+) [RHEA:18029]

Sub-pathway: L-arginine from L-ornithine and carbamoyl phosphate
Step 1 of 3: ornithine carbamoyltransferase (EC 2.1.3.3). Genes: argF (GCT13_04640, A0A7X1N6E7), GCT13_34680 (A0A7X1NHT2)
  carbamoyl phosphate + L-ornithine = L-citrulline + phosphate + H(+) [RHEA:19513]
Step 2 of 3: argininosuccinate synthase (EC 6.3.4.5). Genes: argG (GCT13_04635, A0A7X1N6F3)
  L-citrulline + L-aspartate + ATP = 2-(N(omega)-L-arginino)succinate + AMP + diphosphate + H(+) [RHEA:10932]
Step 3 of 3: argininosuccinate lyase (EC 4.3.2.1). Genes: argH (GCT13_11430, A0A7X1N9L9)
  2-(N(omega)-L-arginino)succinate = fumarate + L-arginine [RHEA:24020]
